Pathway: Sulfur relay system - Yersinia rochesterensis
KEGG pathway ykr04122
Organism: Yersinia rochesterensis (Prokaryotes > Bacteria > Enterobacteria > Yersinia)
Derived from the reference map by orthology, which does not show that the pathway is active here.
Class: Genetic Information Processing > Folding, sorting and degradation

Interactions and regulation (reference wiring, genes placed by orthology):
* Key: -> activation, -| inhibition, => induced expression, =| repressed expression, --- binding, -+- dissociation, ..> indirect effect, -/- lost interaction, ... state change.
* iscS -> CH54_1073 [TST]
* iscS -> CH54_2801 [tusA]
* CH54_2801 [tusA] -> CH54_2263 [tusD]
* CH54_2263 [tusD] -> tusC; tusE
* tusE -> trmU (binding/association)
* moaD --- moeB
* moaD -> CH54_1096 [MOCS2B]
* iscS -> moeB
* dsrH -> tusC
* iscS -> thiI
* thiI --- CH54_2885 [thiF]
* thiS -> CH54_2885 [thiF]

Genes:
* iscS (CH54_1467): cysteine desulfurase IscS [K04487; EC 2.8.1.7]
* CH54_1073: rhodanese-like domain protein [K01011; EC 2.8.1.1, 2.8.1.2]
* CH54_2801: sulfurtransferase TusA family protein [K04085; EC 2.8.1.-]
* dsrH (CH54_2261): sulfur relay protein TusB/DsrH [K07237]
* tusC (CH54_2262): sulfur relay protein TusC/DsrF [K07236]
* CH54_2263: dsrE/DsrF-like family protein [K07235; EC 2.8.1.-]
* tusE (CH54_26): sulfur relay, TusE/DsrC/DsvC family protein [K11179; EC 2.8.1.-]
* trmU (CH54_116): tRNA (5-methylaminomethyl-2-thiouridylate)-methyltransferase [K00566; EC 2.8.1.13]
* CH54_1096: moaE family protein [K03635; EC 2.8.1.12]
* moaA (CH54_1099): molybdenum cofactor biosynthesis protein A [K03639; EC 4.1.99.22]
* moaD (CH54_1097): molybdopterin converting factor, subunit 1 [K03636]
* moeB (CH54_1041): molybdopterin synthase sulfurylase MoeB [K21029; EC 2.7.7.80]
* moaC (CH54_1098): molybdenum cofactor biosynthesis protein C [K03637; EC 4.6.1.17]
* CH54_1843: molybdenum cofactor synthesis domain protein [K03831; EC 2.7.7.75]
* thiI (CH54_3671): tRNA sulfurtransferase ThiI [K03151; EC 2.8.1.4]
* thiS (CH54_2884): thiamine biosynthesis protein ThiS [K03154]
* CH54_2885: thiF family protein [K03148; EC 2.7.7.73]
